Cytoskeleton organisation > nuclear dynamics > nuclear shape determination > regulatory factor (SUN3/4/5)
Solanum lycopersicum, MapMan bin assignment (MapMan store resource 539)

Identifier: 20.4.3.4
Parent bin: Cytoskeleton organisation > nuclear dynamics > nuclear shape determination

Genes assigned to this bin (1):
- LOC101253009 (SUN domain-containing protein 5)
